Organism: Oricola thermophila. Proteins placed by automatic annotation (unreviewed entries).

Sub-pathway: L-homocysteine from S-adenosyl-L-homocysteine
Step 1 of 1: adenosylhomocysteinase (EC 3.13.2.1). Genes: ahcY (HTY61_15750, A0A6N1VKS1)
  S-adenosyl-L-homocysteine + H2O = L-homocysteine + adenosine [RHEA:21708]

Pathway: L-homocysteine biosynthesis (amino-acid biosynthesis) in Oricola thermophila.
